Selenocompound metabolism - Gossypium arboreum (tree cotton)
KEGG pathway gab00450
Organism: Gossypium arboreum (tree cotton) (Eukaryotes > Plants > Eudicots > Mallow family)
Genes are placed on KEGG's reference pathway by orthology. The organism may not use every step.
Class: Metabolism > Metabolism of other amino acids

## Reactions
- L-Selenocysteine => L-Alanine + Hydrogen selenide. L-Selenocysteine + Reduced acceptor <=> Hydrogen selenide + L-Alanine + Acceptor (R03599, EC 4.4.1.16). Catalysed by cysteine desulfurase / selenocysteine lyase: 108450126.
- Selenate => Adenylyl selenate. ATP + Selenate <=> Diphosphate + Adenylyl selenate (R04929, EC 2.7.7.4). Catalysed by 3'-phosphoadenosine 5'-phosphosulfate synthase: 108474573, 108486607, 108489957.
- L-Selenocysteine => L-Selenocystathionine. O-Phosphorylhomoserine + L-Selenocysteine <=> L-Selenocystathionine + Orthophosphate (R04944, EC 2.5.1.48). Catalysed by cystathionine gamma-synthase: 108460914, 108487576.
- L-Selenocystathionine => Selenohomocysteine. L-Selenocystathionine + H2O <=> Selenohomocysteine + Ammonia + Pyruvate (R04941, EC 4.4.1.13). Catalysed by cysteine-S-conjugate beta-lyase: 108470475.
- Selenohomocysteine => L-Selenomethionine. Selenohomocysteine + 5-Methyltetrahydropteroyltri-L-glutamate <=> L-Selenomethionine + Tetrahydropteroyltri-L-glutamate (R09365, EC 2.1.1.14). Catalysed by 5-methyltetrahydropteroyltriglutamate--homocysteine methyltransferase: 108457383, 108460205, 108463815, 108464135, 108469615, 108473571.
- L-Selenomethionine => Methaneselenol. L-Selenomethionine + H2O <=> Methaneselenol + Ammonia + 2-Oxobutanoate (R04770, EC 4.4.1.11). Catalysed by methionine-gamma-lyase: 108455437, 108456338, 108479904.
- L-Selenomethionine <=> Se-Methylselenomethionine. S-Adenosyl-L-methionine + L-Selenomethionine <=> S-Adenosyl-L-homocysteine + Se-Methylselenomethionine (R04772, EC 2.1.1.12). Catalysed by methionine S-methyltransferase: 108483023, 108486208.
- L-Selenomethionine => Selenomethionyl-tRNA(Met). ATP + L-Selenomethionine + tRNA(Met) <=> AMP + Diphosphate + Selenomethionyl-tRNA(Met) (R04773, EC 6.1.1.10). Catalysed by methionyl-tRNA synthetase: 108457147, 108461338.
- L-Selenocysteine => L-Selenocystathionine. O-Succinyl-L-homoserine + L-Selenocysteine <=> L-Selenocystathionine + Succinate (R04946, EC 2.5.1.48). Catalysed by cystathionine gamma-synthase: 108460914, 108487576.
- Selenite => Hydrogen selenide. Hydrogen selenide + 3 NADP+ + 3 H2O <=> Selenite + 3 NADPH + 5 H+ (R03596, EC 1.8.1.9). Catalysed by thioredoxin reductase (NADPH): 108464486, 108467347.
- Methylselenic acid => Methaneselenol. 2 NADPH + 2 H+ + Methylselenic acid <=> 2 NADP+ + 2 H2O + Methaneselenol (R09372, EC 1.8.1.9). Catalysed by thioredoxin reductase (NADPH): 108464486, 108467347.
